UDP-N-acetyl-alpha-D-glucosamine biosynthesis in Streptomyces rubellomurinus

Class: Nucleotide-sugar biosynthesis. Proteins placed by automatic annotation (unreviewed entries).

Sub-pathway: UDP-N-acetyl-alpha-D-glucosamine from N-acetyl-alpha-D-glucosamine 1-phosphate
Step 1 of 1: UDP-N-acetylglucosamine diphosphorylase (EC 2.7.7.23); glucosamine-1-phosphate N-acetyltransferase (EC 2.3.1.157). Genes: glmU (VM95_33540, A0A0F2T7T8)
  N-acetyl-alpha-D-glucosamine 1-phosphate + UTP + H(+) = UDP-N-acetyl-alpha-D-glucosamine + diphosphate [RHEA:13509]
  alpha-D-glucosamine 1-phosphate + acetyl-CoA = N-acetyl-alpha-D-glucosamine 1-phosphate + CoA + H(+) [RHEA:13725]
